Pathway: Vancomycin resistance - Amycolatopsis acidiphila
KEGG pathway aacd01502
Organism: Amycolatopsis acidiphila (Prokaryotes > Bacteria > Actinomycetota > Amycolatopsis)
Derived from the reference map by orthology, which does not show that the pathway is active here.
Class: Human Diseases > Drug resistance: antimicrobial

Vancomycin (VCM) is a glycopeptide antibiotic agent that inhibits the synthesis of peptidolgycan in the production of bacterial cell walls. It is active in most Gram-positive bacteria and acts by binding to the D-Ala-D-Ala C-terminus of pentapeptide, thus blocking the addition of subunits to the peptidoglycan backbone. The resistance to VCM was first described among enterococci in the late 1980s in Europe. Subsequently, vancomycin-resistant enteococci (VRE) have been observed in many countries. The genes encoding resistance are carried on plasmids that can tranfer themselves from cell to cell and on tranponsons that can jump from plamids to the chromosome. Up to now, at least six resistance operon types are characterized, namely VanA, VanB, VanC, VanD, VanE and VanG. The VanA and VanB operons are detected on plasmids or in the chromosome, whereas the rest are found in the chromosome. In addition, Streptomyces, which is non-pathogenic, non-glycopeptide-producing actinomycete, also shows high-level resistance to VCM. In Streptomyces, novel genes (vanK and vanJ) are characterized with no counterparts found in the resistance clusters of pathogenic bacteria. The expression of vancomycin resistance pathway is induced by the VanS-VanR two component system, and D-Ala-D-Lac or D-Ala-D-Ser dipsipeptides are formed in place of D-Ala-D-Ala dipeptide. Thus, VCM cannot bind to pentadepsipeptide[D-Lac] or pentadepsipeptide[D-Ser]. The D-Ala-D-Lac variation shows high levels of resistance to VCM, especially in VanA type, wheras the D-Ala-D-Ser variation shows low levels of resistance. The modified pepidoglycan can interact with cross-linking enzymes (PBPs), thus cell wall is successfully formed.

Genes:
- LWP59_12325: M15 family metallopeptidase [K08641; EC 3.4.13.22]
- LWP59_07780: D-alanine--D-alanine ligase [K01921; EC 6.3.2.4]
- LWP59_40230: D-alanine--D-alanine ligase [K01921; EC 6.3.2.4]
- alr (LWP59_03395): alanine racemase [K01775; EC 5.1.1.1]
- LWP59_11250: UDP-N-acetylmuramoyl-tripeptide--D-alanyl-D-alanine ligase [K01929; EC 6.3.2.10]
- mraY (LWP59_11255): phospho-N-acetylmuramoyl-pentapeptide-transferase [K01000; EC 2.7.8.13]
- LWP59_11270: UDP-N-acetylglucosamine--N-acetylmuramyl-(pentapeptide) pyrophosphoryl-undecaprenol N-acetylglucosamine transferase [K02563; EC 2.4.1.227]
- LWP59_05995: M15 family metallopeptidase [K07260; EC 3.4.17.14]
